Cationic antimicrobial peptide (CAMP) resistance - Corynebacterium rouxii
KEGG pathway crf01503
Organism: Corynebacterium rouxii (Prokaryotes > Bacteria > Actinomycetota > Corynebacterium)
The steps and any description are KEGG's general ones. This genome's genes are matched to them by orthology.
Only part of this genome's gene assignments is listed here.
Class: Human Diseases > Drug resistance: antimicrobial

Genes:
  FRC0190_02406: N-acetylmuramoyl-L-alanine amidase [K01448; EC 3.5.1.28]
  FRC0190_00029: peptidylprolyl isomerase [K03767; EC 5.2.1.8]
